Central Metabolism in Nitrospirillum amazonense CBAmc CBAmC
Subsystem of EMBL GEMs Nitrospirillum amazonense CBAmc CBAmC, a genome-scale metabolic model of Nitrospirillum amazonense CBAmc CBAmC. It holds 4 reactions and 6 genes.
The model file names no subsystems; reactions are grouped by the subsystem or pathway that their identifiers have in BiGG, VMH, KEGG or MetaCyc, so a group may be only a fragment of its pathway.

- H+ + NADPH + Succinic semialdehyde ⇌ Gamma-hydroxybutyrate + NADP+ in the cytosol. Gamma-hydroxybutyrate dehydrogenase (NADPH) (EC 1.1.1.-, 1.1.1.), encoded by WP_088870629.1.
- Myo-Inositol + NAD+ → H+ + NADH + 2-Inosose in the cytosol. Inositol 2-dehydrogenase (EC 1.1.1.18), encoded by WP_088873110.1 or WP_088875585.1.
- Acetoacetate + Succinyl-CoA → Acetoacetyl-CoA + Succinate in the cytosol. 3-oxoacid CoA-transferase (Succinyl-CoA: acetoacetate) (EC 2.8.3.5), encoded by WP_088870613.1 or (WP_088870612.1 and WP_088870613.1).
- ATP + Phosphate + Pyruvate → AMP + H+ + Phosphoenolpyruvate + Diphosphate in the cytosol. Pyruvate,phosphate dikinase. (EC 2.7.9.1), encoded by WP_088874152.1.